DUMP biosynthesis in Lacibacter cauensis

Class: Pyrimidine metabolism. Proteins placed by automatic annotation (unreviewed entries).

Sub-pathway: dUMP from dCTP (dUTP route)
Step 2 of 2: dUTP diphosphatase (EC 3.6.1.23). Genes: dut (IQ13_2268, A0A562SJ50)
  dUTP + H2O = dUMP + diphosphate + H(+) [RHEA:10248]
